Sphingolipid metabolism - Bombiscardovia apis
KEGG pathway bapk00600
Organism: Bombiscardovia apis (Prokaryotes > Bacteria > Actinomycetota > Bombiscardovia)
Genes are placed on KEGG's reference pathway by orthology. The organism may not use every step.
Only part of this genome's gene assignments is listed here.
Class: Metabolism > Lipid metabolism

Reactions:
- Glucosylceramide => N-Acylsphingosine. Glucosylceramide + H2O <=> D-Glucose + N-Acylsphingosine (R01498, EC 3.2.1.45). Catalysed by glucosylceramidase: KIMH_13020, KIMH_13030.
- D-Glucosylsphingosine => Sphingosine. D-Glucosylsphingosine + H2O <=> D-Glucose + Sphingosine (R13178, EC 3.2.1.45). Catalysed by glucosylceramidase: KIMH_13020, KIMH_13030.
